Organism: Lapillicoccus jejuensis. Proteins placed by automatic annotation (unreviewed entries).

Sub-pathway: 2-amino-4-hydroxy-6-hydroxymethyl-7,8-dihydropteridine diphosphate from 7,8-dihydroneopterin triphosphate
Step 4 of 4: 2-amino-4-hydroxy-6-hydroxymethyldihydropteridine diphosphokinase (EC 2.7.6.3); dihydroneopterin aldolase (EC 4.1.2.25). Genes: FB458_0836 (A0A542DXF7)
  6-hydroxymethyl-7,8-dihydropterin + ATP = (7,8-dihydropterin-6-yl)methyl diphosphate + AMP + H(+) [RHEA:11412]
  7,8-dihydroneopterin = 6-hydroxymethyl-7,8-dihydropterin + glycolaldehyde [RHEA:10540]

Sub-pathway: 7,8-dihydrofolate from 2-amino-4-hydroxy-6-hydroxymethyl-7,8-dihydropteridine diphosphate and 4-aminobenzoate
Step 1 of 2: dihydropteroate synthase (EC 2.5.1.15). Genes: FB458_0837 (A0A542DXG0)
  (7,8-dihydropterin-6-yl)methyl diphosphate + 4-aminobenzoate = 7,8-dihydropteroate + diphosphate [RHEA:19949]

Sub-pathway: 5,6,7,8-tetrahydrofolate from 7,8-dihydrofolate
Step 1 of 1: dihydrofolate reductase (EC 1.5.1.3). Genes: FB458_3159 (A0A542E3X9)
  (6S)-5,6,7,8-tetrahydrofolate + NADP(+) = 7,8-dihydrofolate + NADPH + H(+) [RHEA:15009]

Pathway: tetrahydrofolate biosynthesis (cofactor biosynthesis) in Lapillicoccus jejuensis.
